MapMan bin: RNA biosynthesis > transcriptional regulation > C2C2 transcription factor superfamily > GATA trancription factor families > transcription factor (C-GATA)
Species: Eucalyptus grandis
Database: MapMan bin assignment (PLAZA 5.0)
Identifier: 15.5.1.3.2
Parent bin: RNA biosynthesis > transcriptional regulation > C2C2 transcription factor superfamily > GATA trancription factor families

Genes assigned to this bin (4):
LOC104423265 LOC104448035 Eucgr.L00755 LOC104449194
